One subsystem of AGORA2 Massilioclostridium coli DSM 103344, a genome-scale metabolic model of Massilioclostridium coli DSM 103344, version 2.01: 16 reactions and 22 genes.
Reactions are grouped by the subsystem they have in other AGORA2 strains.

- Acetaldehyde + Coenzyme A + Nicotinamide adenine dinucleotide <=> Acetyl-CoA + proton + Nicotinamide adenine dinucleotide - reduced in the cytoplasm. acetaldehyde dehydrogenase (acetylating) (EC 1.2.1.10), encoded by BQ2683_RS12230 or BQ2683_RS04525 or BQ2683_RS12230. MetaNetX MNXR353.
- Acetyl-CoA + Carboxybiotin-carboxyl-carrier protein => Holocarboxylase (biotin covalent bound to Lys residue of apoC) + Malonyl-CoA in the cytoplasm. Acetyl-CoA:carbon-dioxide ligase (ADP-forming) (EC 6.4.1.2), encoded by (BQ2683_RS05535 or BQ2683_RS07475) and (BQ2683_RS07475 or BQ2683_RS05530). MetaNetX MNXR48676.
- Acetyl-CoA + Carbon dioxide + Reduced ferredoxin <=> Coenzyme A + Oxidized ferredoxin + proton + Pyruvate in the cytoplasm. Pyruvate-flavodoxin oxidoreductase (EC 1.2.7.-) (EC 1.2.7.1), encoded by BQ2683_RS05820. MetaNetX MNXR84837.
- 2-Oxobutanoate + proton + Pyruvate => (S)-2-Aceto-2-hydroxybutanoate + Carbon dioxide in the cytoplasm. 2-aceto-2-hydroxybutanoate synthase (EC 2.2.1.6), encoded by BQ2683_RS03400 or BQ2683_RS11335 or BQ2683_RS03395 or BQ2683_RS11330. MetaNetX MNXR76182.
- Coenzyme A + Pyruvate => Acetyl-CoA + Formate in the cytoplasm. pyruvate formate lyase (EC 2.3.1.54), encoded by BQ2683_RS00685 or BQ2683_RS05470. MetaNetX MNXR4175.
- Acetate + ATP <=> Acetyl phosphate + ADP in the cytoplasm. acetate kinase (EC 2.7.2.1), encoded by BQ2683_RS10820 or BQ2683_RS01550. MetaNetX MNXR390.
- D-Glyceraldehyde + proton + Nicotinamide adenine dinucleotide - reduced <=> Glycerol + Nicotinamide adenine dinucleotide in the cytoplasm. alcohol dehydrogenase (glycerol) (EC 1.1.1.1), encoded by BQ2683_RS12230 or BQ2683_RS04525. MetaNetX MNXR68334.
- butanol + Nicotinamide adenine dinucleotide <=> Butanal + proton + Nicotinamide adenine dinucleotide - reduced in the cytoplasm. alcohol dehydrogenase (butanol) (EC 1.1.1.-), encoded by BQ2683_RS01360 or BQ2683_RS01880. MetaNetX MNXR15352.
- proton + Nicotinamide adenine dinucleotide - reduced + Propanal <=> Nicotinamide adenine dinucleotide + 1-Propanol in the cytoplasm. alcohol dehydrogenase Propanal, encoded by BQ2683_RS04525 or BQ2683_RS12230.
- glycerone + Phosphoenolpyruvate => Dihydroxyacetone phosphate + Pyruvate in the cytoplasm. Dihydroxyacetone phosphotransferase (EC 2.7.1.121), encoded by BQ2683_RS02970 or BQ2683_RS01190. MetaNetX MNXR1539.
- Dihydroxyacetone phosphate => methylglyoxal + hydrogenphosphate in the cytoplasm. Methylglyoxal Synthase (EC 4.2.3.3), encoded by BQ2683_RS05305. Rhea 17940; KEGG R01016; MetaNetX MNXR101551.
- proton + methylglyoxal + Nicotinamide adenine dinucleotide phosphate - reduced => hydroxyacetone + Nicotinamide adenine dinucleotide phosphate in the cytoplasm. Aldose Reductase (Methylglyoxal) (EC 1.1.1.-), encoded by BQ2683_RS01360. Rhea 27989; KEGG R02528; MetaNetX MNXR95788.
- Reduced glutathione + methylglyoxal => (R)-S-lactoylglutathionate(1-) in the cytoplasm. Lactoylglutathione Lyase (EC 4.4.1.5), encoded by BQ2683_RS02800. Rhea 19072; KEGG R02530; MetaNetX MNXR100355.
- L-lactate + Ubiquinone-8 => Pyruvate + Ubiquinol-8 in the cytoplasm. L-Lactate dehydrogenase (ubiquinone) (EC 1.1.2.3), encoded by BQ2683_RS00475. MetaNetX MNXR55668.
- L-lactate + Menaquinone 8 => Menaquinol 8 + Pyruvate in the cytoplasm. L-Lactate dehydrogenase (menaquinone) (EC 1.1.2.3), encoded by BQ2683_RS00475. MetaNetX MNXR69304.
- L-malate + Nicotinamide adenine dinucleotide phosphate => Carbon dioxide + Nicotinamide adenine dinucleotide phosphate - reduced + Pyruvate in the cytoplasm. Malic Enzyme (NADP) (EC 1.1.1.40), encoded by BQ2683_RS09930. Rhea 18256; KEGG R00216; MetaNetX MNXR101443.

Genes: BQ2683_RS12230, BQ2683_RS04525, BQ2683_RS05535, BQ2683_RS07475, BQ2683_RS05530, BQ2683_RS03400, BQ2683_RS11335, BQ2683_RS03395, BQ2683_RS11330, BQ2683_RS10820, BQ2683_RS01550, BQ2683_RS01360, BQ2683_RS01880, BQ2683_RS02970, BQ2683_RS01190, BQ2683_RS02800, BQ2683_RS00475, BQ2683_RS09930, BQ2683_RS05305, BQ2683_RS00685, BQ2683_RS05470, BQ2683_RS05820

Subsystem: Pyruvate metabolism